One subsystem of Photobacterium_phosphoreum_S19_bc15_testmultiplegenomes (TheMEMOLab/SalmonMicrobialGenomeAtlas_SMGA), a genome-scale metabolic model of Photobacterium phosphoreum: 14 reactions and 10 genes.

1. Erythrose 4-phosphate dehydrogenase, EC 1.2.1.72
   D-Erythrose 4-phosphate + H2O + NAD+ ⇌ 4-Phospho-D-erythronate + 2 H+ + NADH  (cytosol)
   Genes: Photobacterium_phosphoreum_S19_bc15__testmultiplegenomes.RAST.CDS.799

2. Erythronate 4-phosphate (4per) dehydrogenase, EC 1.1.1.290
   4-Phospho-D-erythronate + NAD+ ⇌ H+ + NADH + 2-Oxo-3-hydroxy-4-phosphobutanoate  (cytosol)
   Genes: Photobacterium_phosphoreum_S19_bc15__testmultiplegenomes.RAST.CDS.1151

3. O-Phospho-4-hydroxy-L-threonine:2-oxoglutarate aminotransferase, EC 2.6.1.52
   L-glutamate + 2-Oxo-3-hydroxy-4-phosphobutanoate ⇌ 2-Oxoglutarate + O-Phospho-4-hydroxy-L-threonine  (cytosol)
   Genes: Photobacterium_phosphoreum_S19_bc15__testmultiplegenomes.RAST.CDS.2358

4. 4-Hydroxy-L-threonine synthase, EC 4.2.3, 4.2.3.1
   H2O + O-Phospho-4-hydroxy-L-threonine → 4-Hydroxy-L-threonine + phosphate  (cytosol)
   Genes: Photobacterium_phosphoreum_S19_bc15__testmultiplegenomes.RAST.CDS.2955

5. NAD-dependent threonine 4-phosphate dehydrogenase
   NAD+ + O-Phospho-4-hydroxy-L-threonine ⇌ 2-Amino-3-oxo-4-phosphonooxybutyrate + H+ + NADH  (cytosol)
   Genes: Photobacterium_phosphoreum_S19_bc15__testmultiplegenomes.RAST.CDS.40 or Photobacterium_phosphoreum_S19_bc15__testmultiplegenomes.RAST.CDS.39

6. 4-(phosphonooxy)threonine:NAD oxidoreductase
   NAD+ + O-Phospho-4-hydroxy-L-threonine ⇌ 3-Amino-2-oxopropyl phosphate + CO2 + NADH  (cytosol)
   Genes: Photobacterium_phosphoreum_S19_bc15__testmultiplegenomes.RAST.CDS.39 or Photobacterium_phosphoreum_S19_bc15__testmultiplegenomes.RAST.CDS.40

7. pyridoxine 5-phosphate synthase
   3-Amino-2-oxopropyl phosphate + 1-deoxy-D-xylulose 5-phosphate → 2 H2O + H+ + Pyridoxine 5-phosphate + phosphate  (cytosol)
   Genes: Photobacterium_phosphoreum_S19_bc15__testmultiplegenomes.RAST.CDS.833

8. Pyridoxine 5-Phosphate Oxidase
   O2 + Pyridoxine 5-phosphate → Hydrogen peroxide + Pyridoxal 5-phosphate  (cytosol)
   Genes: Photobacterium_phosphoreum_S19_bc15__testmultiplegenomes.RAST.CDS.3512

9. Pyridoxal 5-Phosphate Phosphatase, EC 3.1.3.74
   H2O + Pyridoxal 5-phosphate → phosphate + Pyridoxal  (cytosol)
   Genes: Photobacterium_phosphoreum_S19_bc15__testmultiplegenomes.RAST.CDS.428

10. Pyridoxal Kinase, EC 2.7.1.35
   ATP + Pyridoxal → ADP + H+ + Pyridoxal 5-phosphate  (cytosol)
   Genes: Photobacterium_phosphoreum_S19_bc15__testmultiplegenomes.RAST.CDS.3308

11. pyridoxine 5-phosphate oxidase (anaerboic
   NAD+ + Pyridoxine 5-phosphate → H+ + NADH + Pyridoxal 5-phosphate  (cytosol)

12. Pyridoxamine Kinase, EC 2.7.1.35
   ATP + Pyridoxamine → ADP + H+ + Pyridoxamine 5-phosphate  (cytosol)
   Genes: Photobacterium_phosphoreum_S19_bc15__testmultiplegenomes.RAST.CDS.3308

13. Pyridoxamine 5-Phosphate Oxidase
   H2O + O2 + Pyridoxamine 5-phosphate → Hydrogen peroxide + Ammonium + Pyridoxal 5-phosphate  (cytosol)
   Genes: Photobacterium_phosphoreum_S19_bc15__testmultiplegenomes.RAST.CDS.3512

14. Pyridoxine Kinase, EC 2.7.1.35
   ATP + Pyridoxine → ADP + H+ + Pyridoxine 5-phosphate  (cytosol)
   Genes: Photobacterium_phosphoreum_S19_bc15__testmultiplegenomes.RAST.CDS.3308

Subsystem: Vitamin B6 metabolism